Protein glycosylation in Streptomyces hainanensis

Class: Protein modification. Proteins placed by automatic annotation (unreviewed entries).

Other members. Genes: E1283_30610 (A0A4R4SNV2)
